EMBL GEMs Corynebacterium pseudotuberculosis C231: Pentose phosphate pathway
Organism: Corynebacterium pseudotuberculosis C231
8 reactions and 7 genes.
The model file names no subsystems; reactions are grouped by the subsystem or pathway that their identifiers have in BiGG, VMH, KEGG or MetaCyc, so a group may be only a fragment of its pathway.

reaction | equation | compartment | EC | gene rule | PMID
G6PDH2r: Glucose 6-phosphate dehydrogenase | D-Glucose 6-phosphate + Nicotinamide adenine dinucleotide phosphate <-> 6-phospho-D-glucono-1,5-lactone + H+ + Nicotinamide adenine dinucleotide phosphate - reduced | cytosol | 1.1.1.49 | WP_013241958.1 | -
PGL: 6-phosphogluconolactonase | 6-phospho-D-glucono-1,5-lactone + H2O -> 6-Phospho-D-gluconate + H+ | cytosol | 3.1.1.31 | WP_014522417.1 | -
GND: Phosphogluconate dehydrogenase | 6-Phospho-D-gluconate + Nicotinamide adenine dinucleotide phosphate -> CO2 + Nicotinamide adenine dinucleotide phosphate - reduced + D-Ribulose 5-phosphate | cytosol | 1.1.1.44 | gnd | -
RPE: Ribulose 5-phosphate 3-epimerase | D-Ribulose 5-phosphate <-> D-Xylulose 5-phosphate | cytosol | 5.1.3.1 | rpe | -
TKT1: Transketolase | Alpha-D-Ribose 5-phosphate + D-Xylulose 5-phosphate <-> Glyceraldehyde 3-phosphate + Sedoheptulose 7-phosphate | cytosol | 2.2.1.1 | tkt | -
TALA: Transaldolase | Glyceraldehyde 3-phosphate + Sedoheptulose 7-phosphate <-> D-Erythrose 4-phosphate + D-Fructose 6-phosphate | cytosol | 2.2.1.2 | tal | -
TKT2: Transketolase | D-Erythrose 4-phosphate + D-Xylulose 5-phosphate <-> D-Fructose 6-phosphate + Glyceraldehyde 3-phosphate | cytosol | 2.2.1.1 | tkt | -
RPI: Ribose-5-phosphate isomerase | Alpha-D-Ribose 5-phosphate <-> D-Ribulose 5-phosphate | cytosol | 5.3.1.6 | CpATCC19410_RS05135 | -